Phospholipid biosynthesis in Aciduliprofundum boonei T469

Genome GCF_000025665.1 (Thermoplasmatota); 4 of 8 orthologous groups present.

- CdsA, CDP-diglyceride synthetase (COG0575; EC 2.7.7.41): ABOO_RS05405 (WP_236614231.1, 194 aa)
- Cls, Phosphatidylserine/phosphatidylglycerophosphate/cardiolipin synthase (COG1502; EC 2.7.8.8): ABOO_RS00660 (WP_012997043.1, 484 aa), ABOO_RS01570 (WP_008084447.1, 611 aa), ABOO_RS02635 (WP_012997163.1, 203 aa)
- PgsA, Phosphatidylglycerophosphate synthase (COG0558; EC 2.7.8.5): ABOO_RS06210 (WP_012997369.1, 200 aa)
- PgpB, Membrane-associated phospholipid phosphatase (COG0671; EC 3.1.3.27): ABOO_RS01390 (WP_008084488.1, 188 aa)
Not found in this genome: PlsB (COG2937), PlsC (COG0204), Psd (COG0688), PgpA (COG1267)
